Pathway: ABC transporters - Trichoplusia ni (cabbage looper)
KEGG pathway tnl02010
Organism: Trichoplusia ni (cabbage looper) (Eukaryotes > Animals > Insects > Lepidoptera)
The steps and any description are KEGG's general ones. This genome's genes are matched to them by orthology.
Class: Environmental Information Processing > Membrane transport

The ATP-binding cassette (ABC) transporters form one of the largest known protein families, and are widespread in bacteria, archaea, and eukaryotes. They couple ATP hydrolysis to active transport of a wide variety of substrates such as ions, sugars, lipids, sterols, peptides, proteins, and drugs. The structure of a prokaryotic ABC transporter usually consists of three components; typically two integral membrane proteins each having six transmembrane segments, two peripheral proteins that bind and hydrolyze ATP, and a periplasmic (or lipoprotein) substrate-binding protein. Many of the genes for the three components form operons as in fact observed in many bacterial and archaeal genomes. On the other hand, in a typical eukaryotic ABC transporter, the membrane spanning protein and the ATP-binding protein are fused, forming a multi-domain protein with the membrane-spanning domain (MSD) and the nucleotide-binding domain (NBD).

## Genes
Abca3 (113492148): ATP-binding cassette sub-family
113492150: ATP-binding cassette sub-family
113496356: ATP-binding cassette sub-family
113505221: retinal-specific ATP-binding cassette transporter-like isoform X1 [K05643]
113505382: ATP-binding cassette sub-family
113495751: ATP-binding cassette sub-family [K05648]
113505303: ATP-binding cassette sub-family [K05655]
113496202: ATP-binding cassette sub-family [K05657]
Mdr50 (113492698): multidrug resistance protein 1A [K05658; EC 7.6.2.2]
113494000: multidrug resistance protein homolog 49-like isoform X1 [K05658; EC 7.6.2.2]
113494004: multidrug resistance protein homolog 49-like [K05658; EC 7.6.2.2]
113499843: multidrug resistance protein homolog 49-like [K05658; EC 7.6.2.2]
113500109: multidrug resistance protein 1A-like isoform X1 [K05658; EC 7.6.2.2]
113507052: multidrug resistance protein 1B-like isoform X1 [K05658; EC 7.6.2.2]
113507463: multidrug resistance protein homolog 49-like [K05658; EC 7.6.2.2]
Hmt-1 (113499081): ATP-binding cassette sub-family [K05661]
ABCB7 (113502724): ATP-binding cassette sub-family [K05662]
MRP (113497341): multidrug resistance-associated protein 1 [K05665; EC 7.6.2.3]
